# Carubv10002440m.g targets

Organism: Capsella rubella
Source: PlantRegMap
Method: promoter scan with the factor's binding motif, no further support

Genes with the motif in their promoter (250):
Carubv10022057m.g, Carubv10017409m.g, Carubv10013847m.g, Carubv10003977m.g, Carubv10019360m.g, Carubv10006243m.g, Carubv10023581m.g, Carubv10008425m.g, Carubv10013169m.g, Carubv10003550m.g, Carubv10009217m.g, Carubv10008601m.g, Carubv10017995m.g, Carubv10026819m.g, Carubv10010831m.g, Carubv10020164m.g, Carubv10010046m.g, Carubv10016825m.g, Carubv10026916m.g, Carubv10003093m.g, Carubv10024514m.g, Carubv10001785m.g, Carubv10005599m.g, Carubv10017239m.g, Carubv10006543m.g,
Carubv10023264m.g, Carubv10020814m.g, Carubv10017735m.g, Carubv10026126m.g, Carubv10025966m.g, Carubv10019553m.g, Carubv10020923m.g, Carubv10007536m.g, Carubv10013698m.g, Carubv10001246m.g, Carubv10001556m.g, Carubv10005250m.g, Carubv10005387m.g, Carubv10024482m.g, Carubv10027612m.g, Carubv10023512m.g, Carubv10004208m.g, Carubv10005151m.g, Carubv10013614m.g, Carubv10028217m.g, Carubv10013876m.g, Carubv10015017m.g, Carubv10017068m.g, Carubv10015268m.g, Carubv10006954m.g,
Carubv10016852m.g, Carubv10005925m.g, Carubv10022430m.g, Carubv10003466m.g, Carubv10005640m.g, Carubv10026257m.g, Carubv10000932m.g, Carubv10025959m.g, Carubv10004594m.g, Carubv10021928m.g, Carubv10028555m.g, Carubv10021655m.g, Carubv10024608m.g, Carubv10011446m.g, Carubv10000489m.g, Carubv10026000m.g, Carubv10023780m.g, Carubv10003512m.g, Carubv10024623m.g, Carubv10016220m.g, Carubv10017080m.g, Carubv10027872m.g, Carubv10000785m.g, Carubv10018970m.g, Carubv10002779m.g,
Carubv10009929m.g, Carubv10004617m.g, Carubv10027086m.g, Carubv10020180m.g, Carubv10017780m.g, Carubv10010219m.g, Carubv10003406m.g, Carubv10027431m.g, Carubv10020753m.g, Carubv10008651m.g, Carubv10026444m.g, Carubv10003607m.g, Carubv10001743m.g, Carubv10013425m.g, Carubv10009952m.g, Carubv10004820m.g, Carubv10013984m.g, Carubv10003642m.g, Carubv10011720m.g, Carubv10008681m.g, Carubv10001764m.g, Carubv10022130m.g, Carubv10021853m.g, Carubv10005244m.g, Carubv10024851m.g,
Carubv10026889m.g, Carubv10001340m.g, Carubv10011336m.g, Carubv10013731m.g, Carubv10018673m.g, Carubv10028234m.g, Carubv10023175m.g, Carubv10017159m.g, Carubv10020764m.g, Carubv10009689m.g, Carubv10015974m.g, Carubv10000124m.g, Carubv10009272m.g, Carubv10011287m.g, Carubv10014164m.g, Carubv10019602m.g, Carubv10017561m.g, Carubv10019842m.g, Carubv10001680m.g, Carubv10019819m.g, Carubv10024702m.g, Carubv10006304m.g, Carubv10026753m.g, Carubv10015634m.g, Carubv10023826m.g,
Carubv10019214m.g, Carubv10001052m.g, Carubv10010634m.g, Carubv10016240m.g, Carubv10026650m.g, Carubv10012289m.g, Carubv10002826m.g, Carubv10012975m.g, Carubv10028423m.g, Carubv10015111m.g, Carubv10000712m.g, Carubv10014392m.g, Carubv10000083m.g, Carubv10018662m.g, Carubv10024305m.g, Carubv10013047m.g, Carubv10013510m.g, Carubv10002256m.g, Carubv10006048m.g, Carubv10006419m.g, Carubv10024358m.g, Carubv10019827m.g, Carubv10018344m.g, Carubv10027683m.g, Carubv10004605m.g,
Carubv10005794m.g, Carubv10013574m.g, Carubv10008772m.g, Carubv10007987m.g, Carubv10005953m.g, Carubv10013509m.g, Carubv10015567m.g, Carubv10025317m.g, Carubv10024650m.g, Carubv10010820m.g, Carubv10018156m.g, Carubv10010904m.g, Carubv10015736m.g, Carubv10016775m.g, Carubv10015062m.g, Carubv10027732m.g, Carubv10008480m.g, Carubv10003152m.g, Carubv10018735m.g, Carubv10012333m.g, Carubv10017244m.g, Carubv10022934m.g, Carubv10024859m.g, Carubv10007449m.g, Carubv10023758m.g,
Carubv10004874m.g, Carubv10022958m.g, Carubv10022003m.g, Carubv10021794m.g, Carubv10004752m.g, Carubv10016804m.g, Carubv10021625m.g, Carubv10025020m.g, Carubv10004745m.g, Carubv10011752m.g, Carubv10020972m.g, Carubv10027567m.g, Carubv10023844m.g, Carubv10013600m.g, Carubv10010269m.g, Carubv10020617m.g, Carubv10022418m.g, Carubv10000848m.g, Carubv10000724m.g, Carubv10013301m.g, Carubv10027377m.g, Carubv10010711m.g, Carubv10018944m.g, Carubv10028566m.g, Carubv10004440m.g,
Carubv10000324m.g, Carubv10004810m.g, Carubv10007621m.g, Carubv10027674m.g, Carubv10017220m.g, Carubv10001570m.g, Carubv10016264m.g, Carubv10025293m.g, Carubv10010337m.g, Carubv10017219m.g, Carubv10003378m.g, Carubv10024480m.g, Carubv10007548m.g, Carubv10006448m.g, Carubv10014650m.g, Carubv10028064m.g, Carubv10006352m.g, Carubv10013821m.g, Carubv10010196m.g, Carubv10007648m.g, Carubv10027256m.g, Carubv10017076m.g, Carubv10016391m.g, Carubv10018724m.g, Carubv10026174m.g,
Carubv10027230m.g, Carubv10011195m.g, Carubv10016871m.g, Carubv10015263m.g, Carubv10023879m.g, Carubv10021393m.g, Carubv10018208m.g, Carubv10009883m.g, Carubv10026964m.g, Carubv10009073m.g, Carubv10017580m.g, Carubv10004218m.g, Carubv10018901m.g, Carubv10028645m.g, Carubv10002906m.g, Carubv10007510m.g, Carubv10019961m.g, Carubv10018750m.g, Carubv10002053m.g, Carubv10007467m.g, Carubv10005373m.g, Carubv10008125m.g, Carubv10008512m.g, Carubv10020929m.g, Carubv10014582m.g
